Regulation of seed size

Organism: Brassica napus
Source: Plant Reactome R-BNA-9035605

Inferred computationally, by protein orthology, from the curated rice pathway; names of forms and residue numbers follow that pathway's proteins.

Parent pathway: Seed development
Sub-pathways:
- Brassinosteroid signaling
- Auxin signalling

Steps (the source gives no order):

Reaction 1: Localization of SPL13
Equation: Homologues of SPL13 [cytosol] => Homologues of SPL13 [nucleoplasm]
Where:
  Homologues of SPL13 = any of LOC106380672, GSBRNA2T00064576001, GSBRNA2T00030719001, GSBRNA2T00106189001, LOC106454738, GSBRNA2T00104877001, GSBRNA2T00132295001, GSBRNA2T00033324001, GSBRNA2T00096923001, GSBRNA2T00024664001, GSBRNA2T00095270001, LOC106422930, LOC106369607

Reaction 2: Localization of GRF6
Equation: Homologues of GRF6 [cytosol] => Homologues of GRF6 [nucleoplasm]
Where:
  Homologues of GRF6 = any of GSBRNA2T00016414001, GSBRNA2T00138740001, GSBRNA2T00053590001, GSBRNA2T00043309001, GSBRNA2T00100215001, GRF2a1, GRF2a2

Genes (sub-pathways included) (289): GRF2a1, GRF2a2, GSBRNA2T00000736001, GSBRNA2T00002773001, GSBRNA2T00004044001, GSBRNA2T00005150001, GSBRNA2T00010426001, GSBRNA2T00010891001, GSBRNA2T00013874001, GSBRNA2T00014396001, GSBRNA2T00015239001, GSBRNA2T00015291001, GSBRNA2T00015950001, GSBRNA2T00016157001, GSBRNA2T00016414001, GSBRNA2T00018276001, GSBRNA2T00019493001, GSBRNA2T00021236001, GSBRNA2T00022089001, GSBRNA2T00024664001, GSBRNA2T00025700001, GSBRNA2T00027417001, GSBRNA2T00029488001, GSBRNA2T00030648001, GSBRNA2T00030719001, GSBRNA2T00031060001, GSBRNA2T00031225001, GSBRNA2T00031865001, GSBRNA2T00032242001, GSBRNA2T00033160001, GSBRNA2T00033324001, GSBRNA2T00035586001, GSBRNA2T00035937001, GSBRNA2T00035986001, GSBRNA2T00036557001, GSBRNA2T00037898001, GSBRNA2T00039660001, GSBRNA2T00039733001, GSBRNA2T00040435001, GSBRNA2T00040957001, GSBRNA2T00041155001, GSBRNA2T00042452001, GSBRNA2T00043309001, GSBRNA2T00044478001, GSBRNA2T00044551001, GSBRNA2T00044758001, GSBRNA2T00046211001, GSBRNA2T00048476001, GSBRNA2T00053590001, GSBRNA2T00054238001, GSBRNA2T00056317001, GSBRNA2T00057542001, GSBRNA2T00059896001, GSBRNA2T00060504001, GSBRNA2T00060998001, GSBRNA2T00061807001, GSBRNA2T00062275001, GSBRNA2T00063124001, GSBRNA2T00064456001, GSBRNA2T00064571001, GSBRNA2T00064576001, GSBRNA2T00065789001, GSBRNA2T00067661001, GSBRNA2T00069017001, GSBRNA2T00069575001, GSBRNA2T00070983001, GSBRNA2T00071733001, GSBRNA2T00072118001, GSBRNA2T00072258001, GSBRNA2T00073070001, GSBRNA2T00075521001, GSBRNA2T00076844001, GSBRNA2T00077515001, GSBRNA2T00078017001, GSBRNA2T00078789001, GSBRNA2T00079304001, GSBRNA2T00080255001, GSBRNA2T00080465001, GSBRNA2T00080831001, GSBRNA2T00081341001, GSBRNA2T00081566001, GSBRNA2T00082596001, GSBRNA2T00082989001, GSBRNA2T00083204001, GSBRNA2T00085760001, GSBRNA2T00085761001, GSBRNA2T00086041001, GSBRNA2T00086362001, GSBRNA2T00088024001, GSBRNA2T00089653001, GSBRNA2T00089963001, GSBRNA2T00091535001, GSBRNA2T00092563001, GSBRNA2T00093640001, GSBRNA2T00094351001, GSBRNA2T00094679001, GSBRNA2T00095270001, GSBRNA2T00096897001, GSBRNA2T00096923001, GSBRNA2T00097340001, GSBRNA2T00097434001, GSBRNA2T00099262001, GSBRNA2T00099626001, GSBRNA2T00100215001, GSBRNA2T00102427001, GSBRNA2T00102659001, GSBRNA2T00102978001, GSBRNA2T00103616001, GSBRNA2T00103645001, GSBRNA2T00103974001, GSBRNA2T00104344001, GSBRNA2T00104668001, GSBRNA2T00104877001, GSBRNA2T00105486001, GSBRNA2T00106189001, GSBRNA2T00108358001, GSBRNA2T00109795001, GSBRNA2T00110371001, GSBRNA2T00112376001, GSBRNA2T00112529001, GSBRNA2T00112531001, GSBRNA2T00113721001, GSBRNA2T00116104001, GSBRNA2T00116342001, GSBRNA2T00118741001, GSBRNA2T00121872001, GSBRNA2T00122241001, GSBRNA2T00123103001, GSBRNA2T00128630001, GSBRNA2T00129679001, GSBRNA2T00130264001, GSBRNA2T00131056001, GSBRNA2T00131288001, GSBRNA2T00131843001, GSBRNA2T00132295001, GSBRNA2T00134529001, GSBRNA2T00134637001, GSBRNA2T00136062001, GSBRNA2T00136660001, GSBRNA2T00136887001, GSBRNA2T00137077001, GSBRNA2T00138740001, GSBRNA2T00139234001, GSBRNA2T00139669001, GSBRNA2T00140275001, GSBRNA2T00141973001, GSBRNA2T00143515001, GSBRNA2T00144299001, GSBRNA2T00145752001, GSBRNA2T00146419001, GSBRNA2T00147059001, GSBRNA2T00147919001, GSBRNA2T00148333001, GSBRNA2T00149316001, GSBRNA2T00150305001, GSBRNA2T00150811001, GSBRNA2T00151037001, GSBRNA2T00153177001, GSBRNA2T00153650001, GSBRNA2T00153761001, GSBRNA2T00153788001, GSBRNA2T00153838001, GSBRNA2T00154204001, GSBRNA2T00157381001, LOC106345288, LOC106346195, LOC106346526, LOC106346851, LOC106346965, LOC106346987, LOC106347201, LOC106347727, LOC106348699, LOC106349659, LOC106350423, LOC106351676, LOC106353328, LOC106353369, LOC106353660, LOC106354502, LOC106358145, LOC106359562, LOC106360403, LOC106360487, LOC106361960, LOC106362045, LOC106362287, LOC106366449, LOC106367474, LOC106368315, LOC106369247, LOC106369607, LOC106370104, LOC106370934, LOC106375233, LOC106375710, LOC106376654, LOC106377034, LOC106380672, LOC106381212, LOC106381434, LOC106382557, LOC106383110, LOC106384897, LOC106386635, LOC106387257, LOC106388029, LOC106388298, LOC106388488, LOC106389300, LOC106390061, LOC106390402, LOC106396159, LOC106397047, LOC106400713, LOC106400831, LOC106400937, LOC106401406, LOC106401590, LOC106402229, LOC106402313, LOC106403322, LOC106405934, LOC106406623, LOC106407808, LOC106408858, LOC106410189, LOC106410869, LOC106411137, LOC106412544, LOC106413372, LOC106415557, LOC106415718, LOC106415950, LOC106420126, LOC106422930, LOC106425140, LOC106426279, LOC106426645, LOC106427161, LOC106427417, LOC106427431, LOC106427437, LOC106428307, LOC106429451, LOC106430603, LOC106431491, LOC106431859, LOC106433157, LOC106438726, LOC106438938, LOC106439439, LOC106439612, LOC106440756, LOC106440770, LOC106440896, LOC106441250, LOC106444124, LOC106445029, LOC106448164, LOC106448665, LOC106449393, LOC106450734, LOC106451148, LOC106451191, LOC106452119, LOC106453223, LOC106454738, LOC111197726, LOC111199287, LOC111200408, LOC111200796, LOC111200864, LOC111202200, LOC111205541, LOC111208610, LOC111209353, LOC111211001, LOC111211540, LOC111212138, LOC111213739, LOC111215671, LOC125578564, LOC125578650, LOC125580633, LOC125581868, LOC125600802, LOC125606859, LOC125609154